Protein lipoylation via endogenous pathway in Candidatus Palibaumannia cicadellinicola

Class: Protein modification. Proteins placed by automatic annotation (unreviewed entries).

Sub-pathway: protein N(6)-(lipoyl)lysine from octanoyl-[acyl-carrier-protein]
Step 1 of 2: lipoyl(octanoyl) transferase (EC 2.3.1.181). Genes: lipB (AB162_197, A0A0K2BKT4)
  octanoyl-[ACP] + L-lysyl-[protein] = N(6)-octanoyl-L-lysyl-[protein] + holo-[ACP] + H(+) [RHEA:17665]
Step 2 of 2: lipoyl synthase (EC 2.8.1.8). Genes: lipA (AB162_198, A0A0K2BL70)
  [[Fe-S] cluster scaffold protein carrying a second [4Fe-4S](2+) cluster] + N(6)-octanoyl-L-lysyl-[protein] + 2 oxidized [2Fe-2S]-[ferredoxin] + 2 S-adenosyl-L-methionine + 4 H(+) = [[Fe-S] cluster scaffold protein] + N(6)-[(R)-dihydrolipoyl]-L-lysyl-[protein] + 4 Fe(3+) + 2 hydrogen sulfide + 2 5'-deoxyadenosine + 2 L-methionine + 2 reduced [2Fe-2S]-[ferredoxin] [RHEA:16585]
